EMBL GEMs Proteiniclasticum ruminis DSM 24773: Glycerophospholipid metabolism
Organism: Proteiniclasticum ruminis DSM 24773
112 reactions and 19 genes.
The model file names no subsystems; reactions are grouped by the subsystem or pathway that their identifiers have in BiGG, VMH, KEGG or MetaCyc, so a group may be only a fragment of its pathway.

- 2-Acyl-sn-glycero-3-phosphoglycerol (n-C18:0) + ATP + Octadecanoate (n-C18:0) -> AMP + Phosphatidylglycerol (dioctadecanoyl, n-C18:0) + Diphosphate in the cytosol. 2-acyl-glycerophospho-glycerol acyltransferase (n-C18:0), no gene assigned.
- H+ + Phosphate + Cis-tetradec-7-enoyl-[acyl-carrier protein] (n-C14:1) -> Acyl carrier protein + Tetradecanoyl-phosphate (n-C14:1) in the cytosol. Acyl-(acyl carrier protein):phosphate acyltransferase (C14:1), no gene assigned.
- Glycerol 3-phosphate + Tetradecanoyl-phosphate (n-C14:1) -> 1-tetradec-7-enoyl-sn-glycerol 3-phosphate + H+ + Phosphate in the cytosol. Acyl-phosphate:glycerol-3-phosphate acyltransferase (C14:1), encoded by WP_031576082.1.
- 1-tetradec-7-enoyl-sn-glycerol 3-phosphate + Cis-tetradec-7-enoyl-[acyl-carrier protein] (n-C14:1) -> Acyl carrier protein + 1,2-ditetradec-7-enoyl-sn-glycerol 3-phosphate in the cytosol. 1-tetradec-7-enoyl-sn-glycerol 3-phosphate O-acyltransferase (n-C14:1) (EC 2.3.1.51), no gene assigned.
- CTP + H+ + 1,2-ditetradec-7-enoyl-sn-glycerol 3-phosphate -> CDP-1,2-ditetradec-7-enoylglycerol + Diphosphate in the cytosol. CDP-diacylglycerol synthetase (n-C14:1) (EC 2.7.7.41), encoded by WP_031572717.1.
- CDP-1,2-ditetradec-7-enoylglycerol + Glycerol 3-phosphate -> CMP + H+ + Phosphatidylglycerophosphate (ditetradec-7-enoyl, n-C14:1) in the cytosol. Phosphatidylglycerol synthase (n-C14:1), encoded by WP_031575532.1.
- H2O + Phosphatidylglycerophosphate (ditetradec-7-enoyl, n-C14:1) -> Phosphatidylglycerol (ditetradec-7-enoyl, n-C14:1) + Phosphate in the cytosol. Phosphatidylglycerol phosphate phosphatase (n-C14:1), no gene assigned.
- CDP-1,2-ditetradec-7-enoylglycerol + L-Serine -> CMP + H+ + Phosphatidylserine (ditetradec-7-enoyl, n-C14:1) in the cytosol. Phosphatidylserine syntase (n-C14:1), no gene assigned.
- H+ + Phosphatidylserine (ditetradec-7-enoyl, n-C14:1) -> CO2 + Phosphatidylethanolamine (ditetradec-7-enoyl, n-C14:1) in the cytosol. Phosphatidylserine decarboxylase (n-C14:1), no gene assigned.
- 1,2-Diacyl-sn-glycerol (didodecanoyl, n-C12:0) + ATP -> ADP + H+ + 1,2-didodecanoyl-sn-glycerol 3-phosphate in the cytosol. Diacylglycerol kinase (n-C12:0), encoded by WP_031573171.1.
- CTP + H+ + 1,2-didodecanoyl-sn-glycerol 3-phosphate -> CDP-1,2-didodecanoylglycerol + Diphosphate in the cytosol. CDP-diacylglycerol synthetase (n-C12:0) (EC 2.7.7.41), encoded by WP_031572696.1 or WP_031572717.1.
- CDP-1,2-didodecanoylglycerol + Glycerol 3-phosphate -> CMP + H+ + Phosphatidylglycerophosphate (didodecanoyl, n-C12:0) in the cytosol. Phosphatidylglycerol synthase (n-C12:0) (EC 2.7.8.5), encoded by WP_031572684.1 or WP_031575532.1.
- H2O + Phosphatidylglycerophosphate (didodecanoyl, n-C12:0) -> Phosphatidylglycerol (didodecanoyl, n-C12:0) + Phosphate in the cytosol. Phosphatidylglycerol phosphate phosphatase (n-C14:0) (EC 3.1.3.27), no gene assigned.
- CDP-1,2-didodecanoylglycerol + L-Serine -> CMP + H+ + Phosphatidylserine (didodecanoyl, n-C12:0) in the cytosol. Phosphatidylserine syntase (n-C12:0) (EC 2.7.8.8), encoded by WP_031573621.1.
- H+ + Phosphatidylserine (didodecanoyl, n-C12:0) -> CO2 + Phosphatidylethanolamine (didodecanoyl, n-C12:0) in the cytosol. Phosphatidylserine decarboxylase (n-C12:0) (EC 4.1.1.65), encoded by WP_031576798.1.
- 1,2-Diacyl-sn-glycerol (dioctadec-11-enoyl, n-C18:1) + ATP -> ADP + H+ + 1,2-dioctadec-11-enoyl-sn-glycerol 3-phosphate in the cytosol. Diacylglycerol kinase (n-C18:1), encoded by WP_031573171.1.
- CTP + H+ + 1,2-dioctadec-11-enoyl-sn-glycerol 3-phosphate -> CDP-1,2-dioctadec-11-enoylglycerol + Diphosphate in the cytosol. CDP-diacylglycerol synthetase (n-C18:1) (EC 2.7.7.41), encoded by WP_031572696.1 or WP_031572717.1.
- CDP-1,2-dioctadec-11-enoylglycerol + Glycerol 3-phosphate -> CMP + H+ + Phosphatidylglycerophosphate (dioctadec-11-enoyl, n-C18:1) in the cytosol. Phosphatidylglycerol synthase (n-C18:1) (EC 2.7.8.5), encoded by WP_031572684.1 or WP_031575532.1.
- H2O + Phosphatidylglycerophosphate (dioctadec-11-enoyl, n-C18:1) -> Phosphatidylglycerol (dioctadec-11-enoyl, n-C18:1) + Phosphate in the cytosol. Phosphatidylglycerol phosphate phosphatase (n-C18:1) (EC 3.1.3.27), no gene assigned.
- CDP-1,2-dioctadec-11-enoylglycerol + L-Serine -> CMP + H+ + Phosphatidylserine (dioctadec-11-enoyl, n-C18:1) in the cytosol. Phosphatidylserine syntase (n-C18:1) (EC 2.7.8.8), encoded by WP_031573621.1.
- H+ + Phosphatidylserine (dioctadec-11-enoyl, n-C18:1) -> CO2 + Phosphatidylethanolamine (dioctadec-11-enoyl, n-C18:1) in the cytosol. Phosphatidylserine decarboxylase (n-C18:1) (EC 4.1.1.65), encoded by WP_031576798.1.
- Glycerophosphoglycerol + H2O -> Glycerol + Glycerol 3-phosphate + H+ in the cytosol. Glycerophosphodiester phosphodiesterase (Glycerophosphoglycerol) (EC 3.1.4.46), encoded by WP_031577449.1 or WP_031577880.1 or WP_081827580.1.
- Dodecanoyl-ACP (n-C12:0ACP) + Glycerol 3-phosphate -> 1-dodecanoyl-sn-glycerol 3-phosphate + Acyl carrier protein in the cytosol. Glycerol-3-phosphate acyltransferase (C12:0) (EC 2.3.1.15), encoded by WP_031572779.1.
- 1-dodecanoyl-sn-glycerol 3-phosphate + Dodecanoyl-ACP (n-C12:0ACP) -> Acyl carrier protein + 1,2-didodecanoyl-sn-glycerol 3-phosphate in the cytosol. 1-tetradecanoyl-sn-glycerol 3-phosphate O-acyltransferase (n-C12:0) (EC 2.3.1.51), encoded by WP_051651445.1 or WP_051651582.1.
- Glycerol 3-phosphate + Myristoyl-ACP (n-C14:0ACP) -> 1-tetradecanoyl-sn-glycerol 3-phosphate + Acyl carrier protein in the cytosol. Glycerol-3-phosphate acyltransferase (C14:0) (EC 2.3.1.15), encoded by WP_031572779.1.
- 1-tetradecanoyl-sn-glycerol 3-phosphate + Myristoyl-ACP (n-C14:0ACP) -> Acyl carrier protein + 1,2-ditetradecanoyl-sn-glycerol 3-phosphate in the cytosol. 1-tetradecanoyl-sn-glycerol 3-phosphate O-acyltransferase (n-C14:0) (EC 2.3.1.51), encoded by WP_051651445.1 or WP_051651582.1.
- CTP + H+ + 1,2-ditetradecanoyl-sn-glycerol 3-phosphate -> CDP-1,2-ditetradecanoylglycerol + Diphosphate in the cytosol. CDP-diacylglycerol synthetase (n-C14:0) (EC 2.7.7.41), encoded by WP_031572696.1 or WP_031572717.1.
- CDP-1,2-ditetradecanoylglycerol + Glycerol 3-phosphate -> CMP + H+ + Phosphatidylglycerophosphate (ditetradecanoyl, n-C14:0) in the cytosol. Phosphatidylglycerol synthase (n-C14:0), encoded by WP_031572684.1 or WP_031575532.1.
- H2O + Phosphatidylglycerophosphate (ditetradecanoyl, n-C14:0) -> Phosphatidylglycerol (ditetradecanoyl, n-C14:0) + Phosphate in the cytosol. Phosphatidylglycerol phosphate phosphatase (n-C14:0), no gene assigned.
- CDP-1,2-ditetradecanoylglycerol + L-Serine -> CMP + H+ + Phosphatidylserine (ditetradecanoyl, n-C14:0) in the cytosol. Phosphatidylserine syntase (n-C14:0), encoded by WP_031573621.1.
- H+ + Phosphatidylserine (ditetradecanoyl, n-C14:0) -> CO2 + Phosphatidylethanolamine (ditetradecanoyl, n-C14:0) in the cytosol. Phosphatidylserine decarboxylase (n-C14:0), encoded by WP_031576798.1.
- H2O + 1,2-ditetradecanoyl-sn-glycerol 3-phosphate -> 1,2-Diacyl-sn-glycerol (ditetradecanoyl, n-C14:0) + Phosphate in the cytosol. Phosphatidate phosphatase (n-C14:0), no gene assigned.
- 1,2-Diacyl-sn-glycerol (ditetradecanoyl, n-C14:0) + ATP -> ADP + H+ + 1,2-ditetradecanoyl-sn-glycerol 3-phosphate in the cytosol. Diacylglycerol kinase (n-C14:0), encoded by WP_031573171.1.
- Glycerol 3-phosphate + Palmitoyl-ACP (n-C16:0ACP) -> 1-hexadecanoyl-sn-glycerol 3-phosphate + Acyl carrier protein in the cytosol. Glycerol-3-phosphate acyltransferase (C16:0) (EC 2.3.1.15), encoded by WP_031572779.1.
- 1-hexadecanoyl-sn-glycerol 3-phosphate + Palmitoyl-ACP (n-C16:0ACP) -> Acyl carrier protein + 1,2-dihexadecanoyl-sn-glycerol 3-phosphate in the cytosol. 1-hexadecanoyl-sn-glycerol 3-phosphate O-acyltransferase (n-C16:0) (EC 2.3.1.51), encoded by WP_051651445.1 or WP_051651582.1.
- CTP + H+ + 1,2-dihexadecanoyl-sn-glycerol 3-phosphate -> CDP-1,2-dihexadecanoylglycerol + Diphosphate in the cytosol. CDP-diacylglycerol synthetase (n-C16:0) (EC 2.7.7.41), encoded by WP_031572696.1 or WP_031572717.1.
- CDP-1,2-dihexadecanoylglycerol + Glycerol 3-phosphate -> CMP + H+ + Phosphatidylglycerophosphate (dihexadecanoyl, n-C16:0) in the cytosol. Phosphatidylglycerol synthase (n-C16:0) (EC 2.7.8.5), encoded by WP_031572684.1 or WP_031575532.1.
- H2O + Phosphatidylglycerophosphate (dihexadecanoyl, n-C16:0) -> Phosphatidylglycerol (dihexadecanoyl, n-C16:0) + Phosphate in the cytosol. Phosphatidylglycerol phosphate phosphatase (n-C16:0) (EC 3.1.3.27), no gene assigned.
- CDP-1,2-dihexadecanoylglycerol + L-Serine -> CMP + H+ + Phosphatidylserine (dihexadecanoyl, n-C16:0) in the cytosol. Phosphatidylserine syntase (n-C16:0) (EC 2.7.8.8), encoded by WP_031573621.1.
- H+ + Phosphatidylserine (dihexadecanoyl, n-C16:0) -> CO2 + Phosphatidylethanolamine (dihexadecanoyl, n-C16:0) in the cytosol. Phosphatidylserine decarboxylase (n-C16:0) (EC 4.1.1.65), encoded by WP_031576798.1.
- H2O + 1,2-dihexadecanoyl-sn-glycerol 3-phosphate -> 1,2-Diacyl-sn-glycerol (dihexadecanoyl, n-C16:0) + Phosphate in the cytosol. Phosphatidate phosphatase (n-C16:0) (EC 3.1.3.4), no gene assigned.
- 1,2-Diacyl-sn-glycerol (dihexadecanoyl, n-C16:0) + ATP -> ADP + H+ + 1,2-dihexadecanoyl-sn-glycerol 3-phosphate in the cytosol. Diacylglycerol kinase (n-C16:0) (EC 2.7.1.107), encoded by WP_031573171.1.
- Glycerol 3-phosphate + Cis-hexadec-9-enoyl-[acyl-carrier protein] (n-C16:1) -> 1-hexadec-9-enoyl-sn-glycerol 3-phosphate + Acyl carrier protein in the cytosol. Glycerol-3-phosphate acyltransferase (C16:1) (EC 2.3.1.15), encoded by WP_031572779.1.
- 1-hexadec-9-enoyl-sn-glycerol 3-phosphate + Cis-hexadec-9-enoyl-[acyl-carrier protein] (n-C16:1) -> Acyl carrier protein + 1,2-dihexadec-9-enoyl-sn-glycerol 3-phosphate in the cytosol. 1-hexadec-7-enoyl-sn-glycerol 3-phosphate O-acyltransferase (n-C16:1) (EC 2.3.1.51), encoded by WP_051651445.1 or WP_051651582.1.
- CTP + H+ + 1,2-dihexadec-9-enoyl-sn-glycerol 3-phosphate -> CDP-1,2-dihexadec-9-enoylglycerol + Diphosphate in the cytosol. CDP-diacylglycerol synthetase (n-C16:1) (EC 2.7.7.41), encoded by WP_031572696.1 or WP_031572717.1.
- CDP-1,2-dihexadec-9-enoylglycerol + Glycerol 3-phosphate -> CMP + H+ + Phosphatidylglycerophosphate (dihexadec-9-enoyl, n-C16:1) in the cytosol. Phosphatidylglycerol synthase (n-C16:1) (EC 2.7.8.5), encoded by WP_031572684.1 or WP_031575532.1.
- H2O + Phosphatidylglycerophosphate (dihexadec-9-enoyl, n-C16:1) -> Phosphatidylglycerol (dihexadec-9-enoyl, n-C16:1) + Phosphate in the cytosol. Phosphatidylglycerol phosphate phosphatase (n-C16:1) (EC 3.1.3.27), no gene assigned.
- CDP-1,2-dihexadec-9-enoylglycerol + L-Serine -> CMP + H+ + Phosphatidylserine (dihexadec-9-enoyl, n-C16:1) in the cytosol. Phosphatidylserine syntase (n-C16:1) (EC 2.7.8.8), encoded by WP_031573621.1.
- H+ + Phosphatidylserine (dihexadec-9-enoyl, n-C16:1) -> CO2 + Phosphatidylethanolamine (dihexadec-9enoyl, n-C16:1) in the cytosol. Phosphatidylserine decarboxylase (n-C16:1) (EC 4.1.1.65), encoded by WP_031576798.1.
- H2O + 1,2-dihexadec-9-enoyl-sn-glycerol 3-phosphate -> 1,2-Diacyl-sn-glycerol (dihexadec-9-enoyl, n-C16:1) + Phosphate in the cytosol. Phosphatidate phosphatase (n-C16:1), no gene assigned.
- 1,2-Diacyl-sn-glycerol (dihexadec-9-enoyl, n-C16:1) + ATP -> ADP + H+ + 1,2-dihexadec-9-enoyl-sn-glycerol 3-phosphate in the cytosol. Diacylglycerol kinase (n-C16:1), encoded by WP_031573171.1.
- Glycerol 3-phosphate + Octadecanoyl-ACP (n-C18:0ACP) -> 1-octadecanoyl-sn-glycerol 3-phosphate + Acyl carrier protein in the cytosol. Glycerol-3-phosphate acyltransferase (C18:0) (EC 2.3.1.15), encoded by WP_031572779.1.
- 1-octadecanoyl-sn-glycerol 3-phosphate + Octadecanoyl-ACP (n-C18:0ACP) -> Acyl carrier protein + 1,2-dioctadecanoyl-sn-glycerol 3-phosphate in the cytosol. 1-octadecanoyl-sn-glycerol 3-phosphate O-acyltransferase (n-C18:0) (EC 2.3.1.51), encoded by WP_051651445.1 or WP_051651582.1.
- CTP + H+ + 1,2-dioctadecanoyl-sn-glycerol 3-phosphate -> CDP-1,2-dioctadecanoylglycerol + Diphosphate in the cytosol. CDP-diacylglycerol synthetase (n-C18:0) (EC 2.7.7.41), encoded by WP_031572696.1 or WP_031572717.1.
- CDP-1,2-dioctadecanoylglycerol + Glycerol 3-phosphate -> CMP + H+ + Phosphatidylglycerophosphate (dioctadecanoyl, n-C18:0) in the cytosol. Phosphatidylglycerol synthase (n-C18:0) (EC 2.7.8.5), encoded by WP_031572684.1 or WP_031575532.1.
- CDP-1,2-dioctadecanoylglycerol + L-Serine -> CMP + H+ + Phosphatidylserine (dioctadecanoyl, n-C18:0) in the cytosol. Phosphatidylserine syntase (n-C18:0) (EC 2.7.8.8), encoded by WP_031573621.1.
- H+ + Phosphatidylserine (dioctadecanoyl, n-C18:0) -> CO2 + Phosphatidylethanolamine (dioctadecanoyl, n-C18:0) in the cytosol. Phosphatidylserine decarboxylase (n-C18:0) (EC 4.1.1.65), encoded by WP_031576798.1.
- H2O + 1,2-dioctadecanoyl-sn-glycerol 3-phosphate -> 1,2-Diacyl-sn-glycerol (dioctadecanoyl, n-C18:0) + Phosphate in the cytosol. Phosphatidate phosphatase (n-C18:0), no gene assigned.
- 1,2-Diacyl-sn-glycerol (dioctadecanoyl, n-C18:0) + ATP -> ADP + H+ + 1,2-dioctadecanoyl-sn-glycerol 3-phosphate in the cytosol. Diacylglycerol kinase (n-C18:0), encoded by WP_031573171.1.
- Glycerol 3-phosphate + Cis-octadec-11-enoyl-[acyl-carrier protein] (n-C18:1) -> 1-octadec-11-enoyl-sn-glycerol 3-phosphate + Acyl carrier protein in the cytosol. Glycerol-3-phosphate acyltransferase (C18:1) (EC 2.3.1.15), encoded by WP_031572779.1.
- 1-octadec-11-enoyl-sn-glycerol 3-phosphate + Cis-octadec-11-enoyl-[acyl-carrier protein] (n-C18:1) -> Acyl carrier protein + 1,2-dioctadec-11-enoyl-sn-glycerol 3-phosphate in the cytosol. 1-octadec-7-enoyl-sn-glycerol 3-phosphate O-acyltransferase (n-C18:1) (EC 2.3.1.51), encoded by WP_051651445.1 or WP_051651582.1.
- Glycerol 3-phosphate + NAD+ <-> Dihydroxyacetone phosphate + H+ + NADH in the cytosol. Glycerol-3-phosphate dehydrogenase (NAD) (EC 1.1.1.94), encoded by WP_031573379.1 or WP_031573399.1 or WP_031575497.1.
- 2-Acyl-sn-glycero-3-phosphoethanolamine (n-C16:0) + H2O -> Sn-Glycero-3-phosphoethanolamine + H+ + Hexadecanoate (n-C16:0) in the cytosol. Lysophospholipase L2 (2-acylglycerophosphoethanolamine, n-C16:0) (EC 3.1.1.5), encoded by WP_031577419.1.
- Sn-Glycero-3-phosphoethanolamine + H2O -> Ethanolamine + Glycerol 3-phosphate + H+ in the cytosol. Glycerophosphodiester phosphodiesterase (Glycerophosphoethanolamine) (EC 3.1.4.46), encoded by WP_031577449.1 or WP_031577880.1 or WP_081827580.1.
- H2O + 1,2-didodecanoyl-sn-glycerol 3-phosphate -> 1,2-Diacyl-sn-glycerol (didodecanoyl, n-C12:0) + Phosphate in the periplasm. Phosphatidate phosphatase (periplasmic, n-C12:0), no gene assigned.
- H2O + 1,2-dioctadec-11-enoyl-sn-glycerol 3-phosphate -> 1,2-Diacyl-sn-glycerol (dioctadec-11-enoyl, n-C18:1) + Phosphate in the periplasm. Phosphatidate phosphatase (periplasmic, n-C18:1), no gene assigned.
- H2O + Phosphatidylglycerophosphate (didodecanoyl, n-C12:0) -> Phosphatidylglycerol (didodecanoyl, n-C12:0) + Phosphate in the periplasm. Phosphatidylglycerol phosphate phosphatase (periplasm, n-C14:0) (EC 3.1.3.27), no gene assigned.
- H2O + Phosphatidylglycerol (didodecanoyl, n-C12:0) -> 1-Acyl-sn-glycero-3-phosphoglycerol (n-C12:0) + Dodecanoate (n-C12:0) + H+ in the periplasm. Phospholipase A2 (phosphatidylglycerol, n-C12:0) (periplasm), no gene assigned.
- 1-Acyl-sn-glycero-3-phosphoglycerol (n-C12:0) + H2O -> Dodecanoate (n-C12:0) + Glycerophosphoglycerol + H+ in the periplasm. Lysophospholipase L1 (2-acylglycerophosphoglycerol, n-C12:0) (periplasm), encoded by WP_031573508.1.
- H2O + Phosphatidylglycerophosphate (ditetradecanoyl, n-C14:0) -> Phosphatidylglycerol (ditetradecanoyl, n-C14:0) + Phosphate in the periplasm. Phosphatidylglycerol phosphate phosphatase (periplasm, n-C14:0), no gene assigned.
- H2O + Phosphatidylglycerol (ditetradecanoyl, n-C14:0) -> 1-Acyl-sn-glycero-3-phosphoglycerol (n-C14:0) + H+ + Tetradecanoate (n-C14:0) in the periplasm. Phospholipase A2 (phosphatidylglycerol, n-C14:0) (periplasm), no gene assigned.
- 1-Acyl-sn-glycero-3-phosphoglycerol (n-C14:0) + H2O -> Glycerophosphoglycerol + H+ + Tetradecanoate (n-C14:0) in the periplasm. Lysophospholipase L1 (2-acylglycerophosphoglycerol, n-C14:0) (periplasm), encoded by WP_031573508.1.
- H2O + Phosphatidylglycerophosphate (ditetradec-7-enoyl, n-C14:1) -> Phosphatidylglycerol (ditetradec-7-enoyl, n-C14:1) + Phosphate in the periplasm. Phosphatidylglycerol phosphate phosphatase (periplasm, n-C14:1), no gene assigned.
- H2O + Phosphatidylglycerol (ditetradec-7-enoyl, n-C14:1) -> 1-Acyl-sn-glycero-3-phosphoglycerol (n-C14:1) + H+ + Tetradecenoate (n-C14:1) in the periplasm. Phospholipase A2 (phosphatidylglycerol, n-C14:1) (periplasm), no gene assigned.
- 1-Acyl-sn-glycero-3-phosphoglycerol (n-C14:1) + H2O -> Glycerophosphoglycerol + H+ + Tetradecenoate (n-C14:1) in the periplasm. Lysophospholipase L1 (2-acylglycerophosphoglycerol, n-C14:1) (periplasm), encoded by WP_031573508.1.
- H2O + Phosphatidylglycerophosphate (dihexadecanoyl, n-C16:0) -> Phosphatidylglycerol (dihexadecanoyl, n-C16:0) + Phosphate in the periplasm. Phosphatidylglycerol phosphate phosphatase (periplasm, n-C16:0) (EC 3.1.3.27), no gene assigned.
- H2O + Phosphatidylglycerol (dihexadecanoyl, n-C16:0) -> 1-Acyl-sn-glycero-3-phosphoglycerol (n-C16:0) + H+ + Hexadecanoate (n-C16:0) in the periplasm. Phospholipase A2 (phosphatidylglycerol, n-C16:0) (periplasm), no gene assigned.
- 1-Acyl-sn-glycero-3-phosphoglycerol (n-C16:0) + H2O -> Glycerophosphoglycerol + H+ + Hexadecanoate (n-C16:0) in the periplasm. Lysophospholipase L1 (2-acylglycerophosphoglycerol, n-C16:0) (periplasm), encoded by WP_031573508.1.
- H2O + Phosphatidylglycerophosphate (dihexadec-9-enoyl, n-C16:1) -> Phosphatidylglycerol (dihexadec-9-enoyl, n-C16:1) + Phosphate in the periplasm. Phosphatidylglycerol phosphate phosphatase (periplasm, n-C16:1) (EC 3.1.3.27), no gene assigned.
- H2O + Phosphatidylglycerol (dihexadec-9-enoyl, n-C16:1) -> 1-Acyl-sn-glycero-3-phosphoglycerol (n-C16:1) + H+ + Hexadecenoate (n-C16:1) in the periplasm. Phospholipase A2 (phosphatidylglycerol, n-C16:1) (periplasm), no gene assigned.
- 1-Acyl-sn-glycero-3-phosphoglycerol (n-C16:1) + H2O -> Glycerophosphoglycerol + H+ + Hexadecenoate (n-C16:1) in the periplasm. Lysophospholipase L1 (2-acylglycerophosphoglycerol, n-C16:1) (periplasm), encoded by WP_031573508.1.
- H2O + Phosphatidylglycerophosphate (dioctadecanoyl, n-C18:0) -> Phosphatidylglycerol (dioctadecanoyl, n-C18:0) + Phosphate in the periplasm. Phosphatidylglycerol phosphate phosphatase (periplasm, n-C18:0) (EC 3.1.3.27), no gene assigned.
- H2O + Phosphatidylglycerol (dioctadecanoyl, n-C18:0) -> 2-Acyl-sn-glycero-3-phosphoglycerol (n-C18:0) + H+ + Octadecanoate (n-C18:0) in the periplasm. Phospholipase A1 (phosphatidylglycerol, n-C18:0) (periplasm), no gene assigned.
- H2O + Phosphatidylglycerol (dioctadecanoyl, n-C18:0) -> 1-Acyl-sn-glycero-3-phosphoglycerol (n-C18:0) + H+ + Octadecanoate (n-C18:0) in the periplasm. Phospholipase A2 (phosphatidylglycerol, n-C18:0) (periplasm), no gene assigned.
- 1-Acyl-sn-glycero-3-phosphoglycerol (n-C18:0) + H2O -> Glycerophosphoglycerol + H+ + Octadecanoate (n-C18:0) in the periplasm. Lysophospholipase L1 (2-acylglycerophosphoglycerol, n-C18:0) (periplasm), encoded by WP_031573508.1.
- H2O + Phosphatidylglycerophosphate (dioctadec-11-enoyl, n-C18:1) -> Phosphatidylglycerol (dioctadec-11-enoyl, n-C18:1) + Phosphate in the periplasm. Phosphatidylglycerol phosphate phosphatase (periplasm, n-C18:1) (EC 3.1.3.27), no gene assigned.
- H2O + Phosphatidylglycerol (dioctadec-11-enoyl, n-C18:1) -> 1-Acyl-sn-glycero-3-phosphoglycerol (n-C18:1) + H+ + Octadecenoate (n-C18:1) in the periplasm. Phospholipase A2 (phosphatidylglycerol, n-C18:1) (periplasm), no gene assigned.
- 1-Acyl-sn-glycero-3-phosphoglycerol (n-C18:1) + H2O -> Glycerophosphoglycerol + H+ + Octadecenoate (n-C18:1) in the periplasm. Lysophospholipase L1 (2-acylglycerophosphoglycerol, n-C18:1) (periplasm), encoded by WP_031573508.1.
- H2O + 1,2-ditetradecanoyl-sn-glycerol 3-phosphate -> 1-tetradecanoyl-sn-glycerol 3-phosphate + H+ + Tetradecanoate (n-C14:0) in the periplasm. Phospholipase A2 (phosphatidate, n-C14:0) (periplasm) (EC 3.1.1.4), no gene assigned.
- 1-tetradecanoyl-sn-glycerol 3-phosphate + H2O -> Glycerol 3-phosphate + H+ + Tetradecanoate (n-C14:0) in the periplasm. Lysophospholipase L1 (2-acylglycerophosphotidate, n-C14:0) (periplasm) (EC 3.1.1.5), encoded by WP_031573508.1.
- H2O + 1,2-ditetradec-7-enoyl-sn-glycerol 3-phosphate -> 1-tetradec-7-enoyl-sn-glycerol 3-phosphate + H+ + Tetradecenoate (n-C14:1) in the periplasm. Phospholipase A2 (phosphatidate, n-C14:1) (periplasm) (EC 3.1.1.4), no gene assigned.
- 1-tetradec-7-enoyl-sn-glycerol 3-phosphate + H2O -> Glycerol 3-phosphate + H+ + Tetradecenoate (n-C14:1) in the periplasm. Lysophospholipase L1 (2-acylglycerophosphotidate, n-C14:1) (periplasm) (EC 3.1.1.5), encoded by WP_031573508.1.
- H2O + 1,2-dihexadecanoyl-sn-glycerol 3-phosphate -> 1-hexadecanoyl-sn-glycerol 3-phosphate + H+ + Hexadecanoate (n-C16:0) in the periplasm. Phospholipase A2 (phosphatidate, n-C16:0) (periplasm) (EC 3.1.1.4), no gene assigned.
- 1-hexadecanoyl-sn-glycerol 3-phosphate + H2O -> Glycerol 3-phosphate + H+ + Hexadecanoate (n-C16:0) in the periplasm. Lysophospholipase L1 (2-acylglycerophosphotidate, n-C16:0) (periplasm) (EC 3.1.1.5), encoded by WP_031573508.1.
- H2O + 1,2-dihexadec-9-enoyl-sn-glycerol 3-phosphate -> 1-hexadec-9-enoyl-sn-glycerol 3-phosphate + H+ + Hexadecenoate (n-C16:1) in the periplasm. Phospholipase A2 (phosphatidate, n-C16:1) (periplasm), no gene assigned.
- 1-hexadec-9-enoyl-sn-glycerol 3-phosphate + H2O -> Glycerol 3-phosphate + H+ + Hexadecenoate (n-C16:1) in the periplasm. Lysophospholipase L1 (2-acylglycerophosphotidate, n-C16:1) (periplasm), encoded by WP_031573508.1.
- H2O + 1,2-dioctadecanoyl-sn-glycerol 3-phosphate -> 1-octadecanoyl-sn-glycerol 3-phosphate + H+ + Octadecanoate (n-C18:0) in the periplasm. Phospholipase A2 (phosphatidate, n-C18:0) (periplasm) (EC 3.1.1.4), no gene assigned.
- 1-octadecanoyl-sn-glycerol 3-phosphate + H2O -> Glycerol 3-phosphate + H+ + Octadecanoate (n-C18:0) in the periplasm. Lysophospholipase L1 (2-acylglycerophosphotidate, n-C18:0) (periplasm) (EC 3.1.1.5), encoded by WP_031573508.1.
- H2O + Phosphatidylethanolamine (didodecanoyl, n-C12:0) -> 1-Acyl-sn-glycero-3-phosphoethanolamine (n-C12:0) + Dodecanoate (n-C12:0) + H+ in the periplasm. Phospholipase A2 (phosphatidylethanolamine, n-C12:0) (periplasm), no gene assigned.
- 1-Acyl-sn-glycero-3-phosphoethanolamine (n-C12:0) + H2O -> Dodecanoate (n-C12:0) + Sn-Glycero-3-phosphoethanolamine + H+ in the periplasm. Lysophospholipase L1 (2-acylglycerophosphoethanolamine, n-C12:0) (periplasm), encoded by WP_031573508.1.
- H2O + Phosphatidylethanolamine (ditetradecanoyl, n-C14:0) -> 1-Acyl-sn-glycero-3-phosphoethanolamine (n-C14:0) + H+ + Tetradecanoate (n-C14:0) in the periplasm. Phospholipase A2 (phosphatidylethanolamine, n-C14:0) (periplasm), no gene assigned.
- 1-Acyl-sn-glycero-3-phosphoethanolamine (n-C14:0) + H2O -> Sn-Glycero-3-phosphoethanolamine + H+ + Tetradecanoate (n-C14:0) in the periplasm. Lysophospholipase L1 (2-acylglycerophosphoethanolamine, n-C14:0) (periplasm), encoded by WP_031573508.1.
- H2O + Phosphatidylethanolamine (ditetradec-7-enoyl, n-C14:1) -> 1-Acyl-sn-glycero-3-phosphoethanolamine (n-C14:1) + H+ + Tetradecenoate (n-C14:1) in the periplasm. Phospholipase A2 (phosphatidylethanolamine, n-C14:1) (periplasm), no gene assigned.
- 1-Acyl-sn-glycero-3-phosphoethanolamine (n-C14:1) + H2O -> Sn-Glycero-3-phosphoethanolamine + H+ + Tetradecenoate (n-C14:1) in the periplasm. Lysophospholipase L1 (2-acylglycerophosphoethanolamine, n-C14:1) (periplasm), encoded by WP_031573508.1.
- H2O + Phosphatidylethanolamine (dihexadecanoyl, n-C16:0) -> 1-Acyl-sn-glycero-3-phosphoethanolamine (n-C16:0) + H+ + Hexadecanoate (n-C16:0) in the periplasm. Phospholipase A2 (phosphatidylethanolamine, n-C16:0) (periplasm), no gene assigned.
- 1-Acyl-sn-glycero-3-phosphoethanolamine (n-C16:0) + H2O -> Sn-Glycero-3-phosphoethanolamine + H+ + Hexadecanoate (n-C16:0) in the periplasm. Lysophospholipase L1 (2-acylglycerophosphoethanolamine, n-C16:0) (periplasm), encoded by WP_031573508.1.
- H2O + Phosphatidylethanolamine (dihexadec-9enoyl, n-C16:1) -> 1-Acyl-sn-glycero-3-phosphoethanolamine (n-C16:1) + H+ + Hexadecenoate (n-C16:1) in the periplasm. Phospholipase A2 (phosphatidylethanolamine, n-C16:1) (periplasm), no gene assigned.
- 1-Acyl-sn-glycero-3-phosphoethanolamine (n-C16:1) + H2O -> Sn-Glycero-3-phosphoethanolamine + H+ + Hexadecenoate (n-C16:1) in the periplasm. Lysophospholipase L1 (2-acylglycerophosphoethanolamine, n-C16:1) (periplasm), encoded by WP_031573508.1.
- H2O + Phosphatidylethanolamine (dioctadecanoyl, n-C18:0) -> 1-Acyl-sn-glycero-3-phosphoethanolamine (n-C18:0) + H+ + Octadecanoate (n-C18:0) in the periplasm. Phospholipase A2 (phosphatidylethanolamine, n-C18:0) (periplasm), no gene assigned.
- 1-Acyl-sn-glycero-3-phosphoethanolamine (n-C18:0) + H2O -> Sn-Glycero-3-phosphoethanolamine + H+ + Octadecanoate (n-C18:0) in the periplasm. Lysophospholipase L1 (2-acylglycerophosphoethanolamine, n-C18:0) (periplasm), encoded by WP_031573508.1.
- H2O + Phosphatidylethanolamine (dioctadec-11-enoyl, n-C18:1) -> 1-Acyl-sn-glycero-3-phosphoethanolamine (n-C18:1) + H+ + Octadecenoate (n-C18:1) in the periplasm. Phospholipase A2 (phosphatidylethanolamine, n-C18:1) (periplasm), no gene assigned.
- 1-Acyl-sn-glycero-3-phosphoethanolamine (n-C18:1) + H2O -> Sn-Glycero-3-phosphoethanolamine + H+ + Octadecenoate (n-C18:1) in the periplasm. Lysophospholipase L1 (2-acylglycerophosphoethanolamine, n-C18:1) (periplasm), encoded by WP_031573508.1.

Genes: WP_051651445.1, WP_051651582.1, WP_031576082.1, WP_031573171.1, WP_031572696.1, WP_031572717.1, WP_031572779.1, WP_031573379.1, WP_031573399.1, WP_031575497.1, WP_031577449.1, WP_031577880.1, WP_081827580.1, WP_031573508.1, WP_031577419.1, WP_031572684.1, WP_031575532.1, WP_031576798.1, WP_031573621.1